One subsystem of Roseitalea-porphyridii (paromita98/RECONSTRUCTION-OF-GENOME-SCALE-METABOLIC-MODEL), a genome-scale metabolic model of Roseitalea porphyridii: 16 reactions and 15 genes.

1. 4-Hydroxybenzoylformate carboxy-lyase, EC 4.1.1.7
   H+ + 4-Hydroxybenzoylformate => CO2 + p-Hydroxybenzaldehyde  (cytosol)

2. 4-hydroxybenzaldehyde:NAD+ oxidoreductase, EC 1.2.1.28
   H2O + NAD + p-Hydroxybenzaldehyde <=> 2 H+ + NADH + 4-Hydroxybenzoate  (cytosol)
   Genes: NZ_CP036532_1_1265319_1264015 or NZ_CP036532_1_2249264_2247795 or NZ_CP036532_1_2905048_2906472 or NZ_CP036532_1_3247791_3246301 or NZ_CP036532_1_3283730_3282297 or NZ_CP036532_1_674088_675524 or NZ_CP036532_1_830646_829276

3. 4-Hydroxybenzaldehyde:NADP+ oxidoreductase, EC 1.2.1.7
   H2O + NADP + p-Hydroxybenzaldehyde <=> 2 H+ + NADPH + 4-Hydroxybenzoate  (cytosol)
   Genes: NZ_CP036532_1_3110054_3108669

4. mandelate racemase, EC 5.1.2.2
   (S)-Mandelate <=> (R)-Mandelate  (cytosol)

5. (S)-4-Hydroxymandelate racemase, EC 5.1.2.2
   (S)-4-Hydroxymandelate <=> (R)-4-Hydroxymandelate  (cytosol)

6. p-Methylbenzaldehyde:NADP+ oxidoreductase, EC 1.2.1.7
   H2O + NADP + p-Tolualdehyde <=> 2 H+ + NADPH + Toluate  (cytosol)
   Genes: NZ_CP036532_1_1265319_1264015 or NZ_CP036532_1_2249264_2247795 or NZ_CP036532_1_2905048_2906472 or NZ_CP036532_1_3110054_3108669 or NZ_CP036532_1_3283730_3282297 or NZ_CP036532_1_674088_675524 or NZ_CP036532_1_830646_829276

7. Benzaldehyde dehydrogenase, EC 1.2.1.7
   H2O + NAD + p-Tolualdehyde <=> 2 H+ + NADH + Toluate  (cytosol)
   Genes: NZ_CP036532_1_3110054_3108669

8. rxn03934, EC 1.2.1.7
   H2O + NADP + o-Tolualdehyde <=> 2 H+ + NADPH + o-Toluate  (cytosol)
   Genes: NZ_CP036532_1_1265319_1264015 or NZ_CP036532_1_2249264_2247795 or NZ_CP036532_1_2905048_2906472 or NZ_CP036532_1_3110054_3108669 or NZ_CP036532_1_3283730_3282297 or NZ_CP036532_1_674088_675524 or NZ_CP036532_1_830646_829276

9. rxn03935, EC 1.2.1.7
   H2O + NADP + m-Tolualdehyde <=> 2 H+ + NADPH + m-toluate  (cytosol)
   Genes: NZ_CP036532_1_1265319_1264015 or NZ_CP036532_1_2249264_2247795 or NZ_CP036532_1_2905048_2906472 or NZ_CP036532_1_3110054_3108669 or NZ_CP036532_1_3283730_3282297 or NZ_CP036532_1_674088_675524 or NZ_CP036532_1_830646_829276

10. Benzaldehyde dehydrogenase, EC 1.2.1.7
   H2O + NAD + m-Tolualdehyde <=> 2 H+ + NADH + m-toluate  (cytosol)
   Genes: NZ_CP036532_1_3110054_3108669

11. (S)-2-hydroxy-2-phenylacetate:acceptor 2-oxidoreductase, EC 1.1.99.31
   H+ + FMN + (S)-Mandelate => Benzoylformate + FMNH2  (cytosol)
   Genes: NZ_CP036532_1_3264613_3265761 or NZ_CP036532_1_502903_501773

12. benzoylformate carboxy-lyase (benzaldehyde-forming), EC 4.1.1.7
   H+ + Benzoylformate => CO2 + Benzaldehyde  (cytosol)

13. Benzaldehyde:NAD+ oxidoreductase, EC 1.2.1.29
   H2O + NAD + Benzaldehyde <=> 2 H+ + NADH + Benzoate  (cytosol)
   Genes: NZ_CP036532_1_1265301_1263973 or NZ_CP036532_1_2038231_2039670 or NZ_CP036532_1_2249264_2247795 or NZ_CP036532_1_2905048_2906472 or NZ_CP036532_1_3283730_3282297 or NZ_CP036532_1_577726_579150 or NZ_CP036532_1_674097_675524 or NZ_CP036532_1_830646_829294

14. benzaldehyde:NADP+ oxidoreductase, EC 1.2.1.7
   H2O + NADP + Benzaldehyde <=> 2 H+ + NADPH + Benzoate  (cytosol)
   Genes: NZ_CP036532_1_3110054_3108669

15. 3-hydroxybenzaldehyde:NADP+ oxidoreductase, EC 1.2.1.7
   H2O + NADP + 3-Hydroxybenzaldehyde <=> 2 H+ + NADPH + 3-Hydroxybenzoate  (cytosol)
   Genes: NZ_CP036532_1_3110054_3108669

16. 3-hydroxybenzaldehyde:NAD+ oxidoreductase, EC 1.2.1.28
   H2O + NAD + 3-Hydroxybenzaldehyde <=> 2 H+ + NADH + 3-Hydroxybenzoate  (cytosol)
   Genes: NZ_CP036532_1_1265319_1264015 or NZ_CP036532_1_2249264_2247795 or NZ_CP036532_1_2905048_2906472 or NZ_CP036532_1_3247791_3246301 or NZ_CP036532_1_3283730_3282297 or NZ_CP036532_1_674088_675524 or NZ_CP036532_1_830646_829276

Genes: NZ_CP036532_1_1265319_1264015, NZ_CP036532_1_2249264_2247795, NZ_CP036532_1_2905048_2906472, NZ_CP036532_1_3247791_3246301, NZ_CP036532_1_3283730_3282297, NZ_CP036532_1_674088_675524, NZ_CP036532_1_830646_829276, NZ_CP036532_1_3110054_3108669, NZ_CP036532_1_1265301_1263973, NZ_CP036532_1_2038231_2039670, NZ_CP036532_1_577726_579150, NZ_CP036532_1_674097_675524, NZ_CP036532_1_830646_829294, NZ_CP036532_1_3264613_3265761, NZ_CP036532_1_502903_501773

Subsystem: mandelate degradation I